One subsystem of EMBL GEMs Agrococcus jejuensis DSM 22002, a genome-scale metabolic model of Agrococcus jejuensis DSM 22002: 4 reactions and 5 genes.
The model file names no subsystems; reactions are grouped by the subsystem or pathway that their identifiers have in BiGG, VMH, KEGG or MetaCyc, so a group may be only a fragment of its pathway.

1. MDH4, EC 1.1.99.16
   L-Malate + Menaquinone 6 → Oxaloacetate + Menaquinol 6  (cytosol)

2. Pyruvate carboxylase, EC 6.4.1.1
   ATP + Bicarbonate + Pyruvate → ADP + H+ + Oxaloacetate + Phosphate  (cytosol)
   Genes: WP_092501519.1 or WP_092501858.1

3. Pyruvate dehydrogenase (dihydrolipoamide dehydrogenase) reversible, EC 1.8.1.4
   NAD+ + Dihydrolipoamide → H+ + NADH + Lipoamide  (cytosol)
   Genes: WP_092501554.1 or (WP_092505376.1 and WP_092505405.1)

4. Oxoglutarate dehydrogenase (lipoamide), EC 1.2.4.2
   2-Oxoglutarate + H+ + Lipoamide ⇌ CO2 + S Succinyldihydrolipoamide  (cytosol)

Genes: WP_092501519.1, WP_092501858.1, WP_092501554.1, WP_092505376.1, WP_092505405.1

Subsystem: TCA cycle